A KEGG organism pathway
Organism: Hirundo rustica (Barn swallow) (Eukaryotes > Animals > Birds > Passeriformes)
The steps and any description are KEGG's general ones. This genome's genes are matched to them by orthology.

## Interactions and regulation (reference wiring, genes placed by orthology)
Key: -> activation, -| inhibition, => induced expression, =| repressed expression, --- binding, -+- dissociation, ..> indirect effect, -/- lost interaction, ... state change.
ATM phosphorylates BRCA1
BRCA1 --- BRIP1; BARD1; RBBP8; PALB2; ABRAXAS1
BRCA1 is linked to BRCA2 (relation type not given)
RBBP8 --- MRE11
BRIP1 --- TOPBP1
PALB2 --- BRCA2
RAD50 --- MRE11; RBBP8
RAD50 is linked to NBN (relation type not given)
BABAM1 --- BABAM2; BRCC3; ABRAXAS1
BABAM1 is linked to UIMC1 (relation type not given)
SYCP3 -| BRCA2

## Genes
PNPT1 (120750525): polyribonucleotide nucleotidyltransferase 1, mitochondrial isoform X1 [K00962; EC 2.7.7.8]
CDK1 (120755694): cyclin-dependent kinase 1 [K02087; EC 2.7.11.22, 2.7.11.23]
CDK2 (120764483): cyclin-dependent kinase 2 isoform X1 [K02206; EC 2.7.11.22]
MCM5 (120751787): DNA replication licensing factor MCM5 [K02209; EC 5.6.2.3]
MCM4 (120762111): DNA replication licensing factor MCM4 [K02212; EC 5.6.2.3]
CHEK1 (120762582): serine/threonine-protein kinase Chk1 [K02216; EC 2.7.11.1]
POLD2 (120764104): DNA polymerase delta subunit 2 [K02328]
MCM2 (120758305): DNA replication licensing factor MCM2 [K02540; EC 5.6.2.3]
MCM3 (120750258): DNA replication licensing factor MCM3 [K02541; EC 5.6.2.3]
MCM6 (120754965): DNA replication licensing factor MCM6 [K02542; EC 5.6.2.3]
RAD1 (120748257): cell cycle checkpoint protein [K02830; EC 3.1.11.2]
120752437: single-strand DNA-binding protein [K03111]
SSBP1 (131378543): single-strand DNA-binding protein [K03111]
TOP3A (120759772): DNA topoisomerase III [K03165; EC 5.6.2.1]
TOP3B (120760679): DNA topoisomerase III [K03165; EC 5.6.2.1]
POLD3 (120765175): DNA polymerase delta subunit 3 [K03504]
POLD4 (120753804): DNA polymerase delta subunit 4 [K03505]
RAD51 (120753740): DNA repair protein RAD51 homolog 1 [K04482]
ATM (120765545): serine-protein kinase ATM isoform X1 [K04728; EC 2.7.11.1]
ATR (120757382): serine/threonine-protein kinase ATR [K06640; EC 2.7.11.1]
CHEK2 (120760510): serine/threonine-protein kinase Chk2 isoform X1 [K06641; EC 2.7.11.1]
RAD17 (120765673): cell cycle checkpoint protein [K06662]
RPA1 (120761437): replication factor A1 [K07466]
MLH1 (120756031): DNA mismatch repair protein MLH1 [K08734]
MSH6 (120750964): DNA mismatch repair protein MSH6 [K08737]
BRCA2 (120749443): breast cancer 2 susceptibility protein [K08775]
SLX4 (120759712): structure-specific endonuclease subunit SLX4 (BTB/POZ domain-containing protein 12) [K10484]
UBE2N (120751847): ubiquitin-conjugating enzyme E2 N [K10580; EC 2.3.2.23]
HERC2 (120749179): E3 ubiquitin-protein ligase HERC2 [K10595; EC 2.3.2.26]
BRCA1 (120763879): breast cancer type 1 susceptibility protein [K10605; EC 2.3.2.27]
RAD18 (120758200): E3 ubiquitin-protein ligase RAD18 [K10627; EC 2.3.2.27]
RNF8 (120750737): E3 ubiquitin-protein ligase RNF8 [K10667; EC 2.3.2.27]
BARD1 (120754901): BRCA1-associated RING domain protein 1 isoform X1 [K10683]
UBE2V2 (120750725): ubiquitin-conjugating enzyme E2 variant [K10704]
UBE2V1 (120759960): ubiquitin-conjugating enzyme E2 variant [K10704]
TOPBP1 (120750756): topoisomerase (DNA) II binding protein 1 [K10728]
RPA2 (120763091): replication factor A2 [K10739]
RPA3 (120761607): replication factor A3 [K10740]
DNA2 (120756168): DNA replication ATP-dependent helicase/nuclease Dna2 [K10742; EC 5.6.2.3, 3.1.-.-]
EXO1 (120750308): exonuclease 1 [K10746; EC 3.1.-.-]
MRE11 (120749131): double-strand break repair protein MRE11 [K10865]
RAD50 (120759292): DNA repair protein RAD50 [K10866; EC 3.6.-.-]
NBN (120761834): nibrin [K10867]
RAD51B (120754504): RAD51-like protein 1 [K10869]
RAD51C (120761209): RAD51-like protein 2 [K10870]
RAD51D (120761179): RAD51-like protein 3 [K10871]
RAD52 (120751869): DNA repair and recombination protein RAD52 [K10873]
RAD54L (120756442): DNA repair and recombination protein RAD54 and RAD54-like protein [K10875; EC 5.6.2.-]
RAD54B (120749217): DNA repair and recombination protein RAD54B [K10877; EC 5.6.2.-]
XRCC2 (120762602): DNA-repair protein XRCC2 [K10879]
XRCC3 (120754294): DNA-repair protein XRCC3 [K10880]
FANCM (120754552): fanconi anemia group M protein [K10896]
PALB2 (120766121): partner and localizer of BRCA2 [K10897]
WRN (120752758): werner syndrome ATP-dependent helicase [K10900; EC 5.6.2.4]
BLM (120758549): bloom syndrome protein [K10901; EC 5.6.2.4]
RECQL5 (120761100): ATP-dependent DNA helicase Q5 [K10902; EC 5.6.2.4]
HUS1 (120750481): HUS1 checkpoint protein [K10903]
ATRIP (120758388): ATR interacting protein [K10905]
RMI1 (120765099): RecQ-mediated genome instability protein 1 [K10990]
RAD9A (120748087): cell cycle checkpoint control protein RAD9A [K10994; EC 3.1.11.2]
120764126: histone H2A.V-like [K11251]
PDS5B (120748299): sister chromatid cohesion protein PDS5 [K11267]
PDS5A (120752704): sister chromatid cohesion protein PDS5 [K11267]
120752134: histone H1 [K11275]
120752166: histone H1.10-like [K11275]
120758252: LOW QUALITY PROTEIN: histone H1.10 [K11275]
131378470: histone H1.10-like [K11275]
BRCC3 (120762083): BRCA1/BRCA2-containing complex subunit 3 [K11864; EC 3.4.19.-]
BABAM2 (120750496): BRCA1-A complex subunit BRE [K12173]
PIF1 (120756490): ATP-dependent DNA helicase PIF1 [K15255; EC 5.6.2.3]
GEN1 (120750982): holliday junction resolvase GEN1/YEN1 [K15338; EC 3.1.-.-]
BRIP1 (120761472): fanconi anemia group J protein [K15362; EC 5.6.2.3]
RMI2 (120759861): RecQ-mediated genome instability protein 2 [K15365]
PIAS4 (120763540): E3 SUMO-protein ligase PIAS4 [K16065; EC 2.3.2.27]
SYCP3 (120751644): synaptonemal complex protein 3 [K19528]
RBBP8 (120751864): DNA endonuclease RBBP8 [K20773; EC 3.1.-.-]
ABRAXAS1 (120752783): BRCA1-A complex subunit Abraxas [K20774]
UIMC1 (120759192): BRCA1-A complex subunit RAP80 [K20775]
BABAM1 (120748153): BRISC and BRCA1-A complex member 1 [K20776]
RNF168 (120757481): E3 ubiquitin-protein ligase RNF168 [K20779; EC 2.3.2.31]
TP53BP1 (120758610): tumor suppressor p53-binding protein 1 [K20915]
NSMCE2 (120751003): E3 SUMO-protein ligase NSE2 [K22756; EC 2.3.2.-]
FIGNL1 (120755341): fidgetin-like protein 1 [K22766; EC 5.6.2.-]
SMC5 (120765519): structural maintenance of chromosomes protein 5 [K22803]
SMC6 (120750716): structural maintenance of chromosomes protein 6 [K22804]
SPIDR (120755598): DNA repair-scaffolding protein [K22806]
NSMCE1 (120759769): non-structural maintenance of chromosomes element 1 [K22817; EC 2.3.2.27]
NSMCE4A (120756160): non-structural maintenance of chromosomes element 4 [K22825]
ZSWIM7 (120761234): zinc finger SWIM domain-containing protein 7 [K25770]

Name of this pathway: Homologous recombination - Hirundo rustica (Barn swallow)
KEGG pathway hrt03440
Class: Genetic Information Processing > Replication and repair
